D-glycero-D-manno-heptose 7-phosphate biosynthesis in Candidatus Marinarcus aquaticus

Class: Carbohydrate biosynthesis. Proteins placed by automatic annotation (unreviewed entries).

Sub-pathway: D-glycero-alpha-D-manno-heptose 7-phosphate and D-glycero-beta-D-manno-heptose 7-phosphate from sedoheptulose 7-phosphate
Step 1 of 1: D-sedoheptulose-7-phosphate isomerase (EC 5.3.1.28). Genes: gmhA (CRV04_01240, A0A4Q0XUN2)
  2 D-sedoheptulose 7-phosphate = D-glycero-alpha-D-manno-heptose 7-phosphate + D-glycero-beta-D-manno-heptose 7-phosphate [RHEA:27489]
